# LCL1 targets

Organism: Arabidopsis thaliana
Source: PlantRegMap
Method: promoter scan with the factor's binding motif, no further support

Genes with the motif in their promoter (512):
SEX1, AT1G73620, AT1G43667, AT4G09464, AT5G23550, WRKY23, AT5G44150, RNR2A, AT4G19980, AT3G60910, AT5G15700, AT2G46170, LCR69, CPSF73-II, AT2G15860, MIR397b, AT2G39860, AT1G62045, WRKY11, ABCG10, MKK10, AT1G26916, SK13, AT4G08780, EDL3,
HDA2, OZS1, AT4G02340, ESE3, AT4G07390, ATTRX4, AT5G33399, BPC6, KNAT5, XGD1, AT5G49120, RKF1, FAMT, AT3G55890, AT1G26797, emb1688, AT4G09250, STO, AT5G17340, AT2G33830, AT3G14200, AT5G26731, MIF2, AT4G39270, AT2G34990,
AT2G39950, AT2G25730, AT1G67020, AT5G02980, AT2G15960, AT1G05970, AT2G15950, AT1G26920, AT5G22920, DFL2, AT5G05060, G6PD5, GulLO4, AT4G13970, AT2G21380, ZPR4, FIP1, LCR75, AT5G42910, AT1G76170, FLC, ATUBC2-1, AT4G12930, UXS5, AT2G46490,
CPK19, AT2G39540, KIN2, AT4G08540, AT5G37360, AT3G01380, FLA10, AT5G51440, CYCJ18, CRY2, AT2G16990, GC6, AT3G47130, AT1G60580, AT4G17370, TPS03, IPT4, YUC2, AT4G19190, OST1, ABCI8, AT1G15620, EYE, AT1G77525, ACA7,
AT5G44830, AT3G16560, SMO2-1, AT4G26020, CYP76C1, MIR858a, AT5G42660, AT4G15770, AT3G61118, DHS1, UPF3, MES17, AT2G37585, CXXS1, GATL7, AT4G09467, AT5G57565, AT2G42365, RCI2A, AT1G19880, PUB43, IKU1, AT3G13310, AT5G52940, AT4G16880,
AT5G40810, RLP42, AT4G37220, AT4G08850, AT1G19740, AT3G49370, AT2G38390, AT5G43550, TIC40, AT5G03837, MYB28, AT5G51470, AT2G38550, AT3G48208, MET1, AT1G13609, PKL, AT1G75970, AT5G09450, ECT6, AT4G12900, CPK21, LCBK1, IP5PI, AT3G27930,
PCS1, AT5G42310, AT1G53330, AT5G10060, MIR857, AT4G34950, AT3G44280, AT3G05425, AT2G01330, RPP4, AT1G55210, SPL12, AT2G04700, NRPD1B, MMH-1, AT1G72110, AT2G21920, A/N-InvC, AT4G19800, AT5G03330, Lhca5, AT1G14686, RBX1, AT2G36325, AT1G20795,
AT5G39920, LBD26, PYL1, BIGYIN, AIF1, PDC2, CYP71B26, AT3G17250, LEA3, AT4G29610, AT5G52140, GH9B9, RS40, NIG, VDAC3, AT5G56480, AT2G26100, ATHB13, BBX29, AT1G57690, GB2, CYP710A4, AT5G15980, E13L3, AT2G06040,
CYP86A1, AT2G42520, AT2G22050, AT3G51450, PKT3, AT5G44080, AT3G49070, MEE14, AT1G12180, AT1G01390, CBR, AT4G10820, AT4G17150, AT5G01050, AT1G01320, AT1G75710, DREB2A, HSFA8, NRPE7, AT5G25240, AT5G61950, AT4G09200, BPC2, AT5G48550, AT3G16432,
AT3G04550, AT1G19400, RSH3, AT4G25835, AT2G16385, AT1G69587, PP2-B2, AT4G19430, AT3G59110, ABCC10, AT1G67450, TPK1, AT4G10200, ZIP12, AT5G09630, AT3G58540, AT1G65483, AT4G10480, AT1G69825, MIF3, LST8-2, AT1G34825, TRX-M4, UPL5, SNC1,
AT2G01720, SEC3A, HSC70-1, AT5G49640, AT1G34795, AT3G06145, BBX8, NIMIN1, AT1G54020, ftsh4, AT1G53325, AT1G08035, AT4G12600, AT2G29970, AT3G11850, PYL10, EPR1, AT3G24210, UMAMIT38, FAR5, ATHM2, CYCB1;5, AT2G17920, NF-YC5, AT3G05430,
AT3G21945, PEN3, CAT3, AT1G74460, AT4G05460, ALL1, AT4G13690, COPT3, TAP38, AT4G38380, AT1G78500, WLIM2a, AT3G62560, AT3G53990, IQD28, TLP4, AT5G59130, ALMT9, AT1G35040, SDHAF2, AT1G72070, AT1G17410, AT1G73940, ABCG2, AT1G44835,
XT1, AT5G22450, NAKR1, NPQ6, AT1G16960, TRM26, AT3G56050, AT5G25270, AT5G17070, ABCI7, AT1G71060, AT5G64400, AT4G31270, SCRL18, AT4G33920, AT5G62440, CYP718, RGXT3, AT1G28890, LOX3, EXO70H3, AT2G02440, AT4G15450, CYP705A25, NAC097,
AT2G29320, MGP2, AT1G49490, AT4G33710, FPF1, AT4G26130, HVA22A, CYCP4;3, AT3G57170, AT5G62910, DRD1, GAI, SNC4, AT1G08032, AT2G05294, AT2G28080, AT1G71370, WIN1, ATG18B, AT5G61920, UGT78D3, COR15B, MYB73, TDR1, MEE62,
CIPK8, AT1G77020, GPT2, LSM8, CPSRP54, AT4G05370, AT3G06410, AT3G17225, SBT5.4, AT1G20600, ZIM, FAR8, AT3G29070, ERD4, WCRKC1, RK3, AT3G04540, AT5G54970, FBH4, AT5G38700, AT1G26940, SUVH2, AT5G07410, AT5G50500, TMK1,
ABCD1, AT5G05040, CLC-C, AT2G38970, PIP5K9, AT1G53450, ZIP7, AT1G11660, GSTU25, XTH12, AT3G47800, AT3G59230, CYP709B3, AT5G64395, AT1G72120, AT1G35030, AT3G10185, AT4G27700, GR-RBP2, RPP5, AT2G19146, AT5G40180, WR3, AT5G08505, AT1G54217,
AT3G29791, SCPL45, UPP, BGLU6, AT1G69818, AT1G68820, AT2G33390, ILL1, AT1G66300, AT5G04250, AT2G40081, AT4G12590, AT1G15480, AT5G49760, PRH75, AT5G03480, AT1G70820, AT2G15360, TRANS11, HA1, SK18, AT1G35150, AT3G57160, RALFL29, AT5G14970,
ADF5, AT4G17360, DAG2, SBH1, AT2G22955, ACR4, AT2G37520, AT3G12640, AT3G59750, AT1G19450, AT3G23570, HVA22F, AT2G36090, AT5G04750, WRKY9, NAC046, AT1G19650, AT3G28880, AT5G17000, AT4G37480, AT5G62300, AT4G33625, AT2G04515, LBD32, AT5G38290,
AT1G34830, AT3G27180, PES1, AT3G62710, XRCC2, RR19, PANK2, HSFA2, AT4G23610, AT5G24210, AT4G33870, AT3G55070, AT1G52200, AT1G34910, CYP705A2, AT5G10950, AT4G28360, FRO1, AT3G59180, FKF1, AT4G17670, AT1G57980, AT4G00124, RLP54, AT2G26360,
AT4G09465, ACR12, AT1G16940, CBF4, AT4G02690, AT2G12200, AT4G31620, DAG1, AT3G10020, AT5G49420, AT4G09310, AT1G33780, UGT75B2, RHA1A, TRN1, AT2G44250, AT5G67390, AT4G11000, UAP56a, AT3G01085, AT1G32700, AT4G39760, MPK18, AT3G24700, AT1G54410,
VPS2.1, AT1G33970, BSK2, AT3G27325, AT5G53420, AT3G27425, AT2G16460, PP2-A4, AT2G35820, AT4G09466, AT3G45670, AT5G06660

Transcription factor gene: AT5G02840
Family: MYB_related
Product: LHY/CCA1-like 1
